Organism: Rhodococcoides kyotonense. Proteins placed by automatic annotation (unreviewed entries).

Member: phosphatidylglycerol--prolipoprotein diacylglyceryl transferase (EC 2.5.1.145). Genes: lgt (A3K89_01385, A0A177YQI0), lgt (SAMN05421642_11163, A0A239KTJ1)
  L-cysteinyl-[prolipoprotein] + a 1,2-diacyl-sn-glycero-3-phospho-(1'-sn-glycerol) = an S-1,2-diacyl-sn-glyceryl-L-cysteinyl-[prolipoprotein] + sn-glycerol 1-phosphate + H(+) [RHEA:56712]

Pathway: lipoprotein biosynthesis (diacylglyceryl transfer) (protein modification) in Rhodococcoides kyotonense.
